Pectin degradation in Puccinia graminis f. sp. tritici CRL 75-36-700-3

Class: Glycan metabolism. Proteins placed by automatic annotation (unreviewed entries).

Sub-pathway: 2-dehydro-3-deoxy-D-gluconate from pectin
Step 1 of 5: pectinesterase (EC 3.1.1.11). Genes: PGTG_03786 (E3K0K5), PGTG_03787 (E3K0K6), PGTG_07989 (E3KB14), PGTG_08012 (E3KB60), PGTG_12122 (E3KPE1), PGTG_14687 (E3KWQ4)
  [(1->4)-alpha-D-galacturonosyl methyl ester](n) + n H2O = [(1->4)-alpha-D-galacturonosyl](n) + n methanol + n H(+) [RHEA:22380]

Not placed at a step:
Other members. Genes: PGTG_08011 (E3KB59)
